# Coenzyme metabolism > tetrapyrrole biosynthesis > 5-aminolevulinic acid formation

Organism: Lotus japonicus
Source: MapMan bin assignment (MapMan store resource 543)

Coenzyme metabolism > tetrapyrrole biosynthesis > 5-aminolevulinic acid formation > glutamyl-tRNA synthetase (GluRS) (1):
lotjagi3g1v0075100

Coenzyme metabolism > tetrapyrrole biosynthesis > 5-aminolevulinic acid formation > glutamyl-tRNA reductase activity (5):
- lotjagi1g1v0414000
- lotjagi4g1v0042400
- lotjagi3g1v0411600
- lotjagi1g1v0132500
- lotjagi3g1v0343800_lc

Coenzyme metabolism > tetrapyrrole biosynthesis > 5-aminolevulinic acid formation > glutamate-1-semialdehyde-2,1-aminomutase (GSA) (1):
- lotjagi1g1v0557700

Identifier: 7.12.1
Parent bin: Coenzyme metabolism > tetrapyrrole biosynthesis
Child terms with annotated genes: Coenzyme metabolism > tetrapyrrole biosynthesis > 5-aminolevulinic acid formation > glutamyl-tRNA synthetase (GluRS) (1); Coenzyme metabolism > tetrapyrrole biosynthesis > 5-aminolevulinic acid formation > glutamyl-tRNA reductase activity (5); Coenzyme metabolism > tetrapyrrole biosynthesis > 5-aminolevulinic acid formation > glutamate-1-semialdehyde-2,1-aminomutase (GSA) (1)
